# DNA damage response > DNA damage sensing and signalling > ATR pathway

Organism: Solanum tuberosum
Source: MapMan bin assignment (Mercator4 v7, UniTato)

DNA damage response > DNA damage sensing and signalling > ATR pathway > 9-1-1 DNA damage sensor complex (4):
Soltu.DM.02G023560, Soltu.DM.03G031750, Soltu.DM.08G022410, Soltu.DM.10G011240

DNA damage response > DNA damage sensing and signalling > ATR pathway > ATR-ATRIP transducer kinase complex (2):
Soltu.DM.01G051430, Soltu.DM.08G021940

Identifier: 13.1.2
Parent bin: DNA damage response > DNA damage sensing and signalling
Child terms with annotated genes: DNA damage response > DNA damage sensing and signalling > ATR pathway > 9-1-1 DNA damage sensor complex (4); DNA damage response > DNA damage sensing and signalling > ATR pathway > ATR-ATRIP transducer kinase complex (2)
